Aromatic amino acid biosynthesis in Ramlibacter tataouinensis TTB310

Genome GCF_000215705.1 (Betaproteobacteria); 17 of 23 orthologous groups present.

- AroG1, 3-deoxy-D-arabino-heptulosonate 7-phosphate (DAHP) synthase (COG0722; EC 2.5.1.54): RTA_RS05070 (WP_013900310.1, 373 aa)
  D-erythrose 4-phosphate + phosphoenolpyruvate + H2O = 7-phospho-2-dehydro-3-deoxy-D-arabino-heptonate + phosphate
- AroB, 3-dehydroquinate synthetase (COG0337; EC 4.2.3.4): RTA_RS04115 (WP_041675027.1, 365 aa)
  7-phospho-2-dehydro-3-deoxy-D-arabino-heptonate = 3-dehydroquinate + phosphate
- AroD, 3-dehydroquinate dehydratase (COG0710; EC 4.2.1.10): RTA_RS04755 (WP_049871222.1, 258 aa)
  3-dehydroquinate = 3-dehydroshikimate + H2O
- AroE, Shikimate 5-dehydrogenase (COG0169; EC 1.1.1.25): RTA_RS20585 (WP_041675060.1, 277 aa)
  shikimate + NADP(+) = 3-dehydroshikimate + NADPH + H(+)
- AroK, Shikimate kinase (COG0703; EC 2.7.1.71): RTA_RS04110 (WP_041676073.1, 173 aa), RTA_RS11435 (WP_041676356.1, 290 aa)
  shikimate + ATP = 3-phosphoshikimate + ADP + H(+)
- AroA, 5-enolpyruvylshikimate-3-phosphate synthase (COG0128; EC 2.5.1.19): RTA_RS06990 (WP_013900684.1, 663 aa)
  3-phosphoshikimate + phosphoenolpyruvate = 5-O-(1-carboxyvinyl)-3-phosphoshikimate + phosphate
- AroC, Chorismate synthase (COG0082; EC 4.2.3.5): RTA_RS07465 (WP_013900782.1, 365 aa)
  5-O-(1-carboxyvinyl)-3-phosphoshikimate = chorismate + phosphate
- PheA, Chorismate mutase (COG1605; EC 5.4.99.5): RTA_RS07000 (WP_013900686.1, 360 aa)
  chorismate = prephenate
- PheA2, Prephenate dehydratase (COG0077; EC 4.2.1.51): RTA_RS07000 (WP_013900686.1, 360 aa)
  prephenate + H(+) = 3-phenylpyruvate + CO2 + H2O
- TyrA, Prephenate dehydrogenase (COG0287; EC 1.3.1.12): RTA_RS06995 (WP_013900685.1, 288 aa)
  prephenate + NAD(+) = 3-(4-hydroxyphenyl)pyruvate + CO2 + NADH
- TrpE, Anthranilate/para-aminobenzoate synthases component I (COG0147): RTA_RS18350 (WP_013902929.1, 506 aa)
- PabA, Anthranilate/para-aminobenzoate synthase component II (glutamine amidotransferase) (COG0512): RTA_RS18345 (WP_013902928.1, 190 aa)
- TrpD, Anthranilate phosphoribosyltransferase glycosyltransferase domain (COG0547; EC 2.4.2.18): RTA_RS13630 (WP_013901997.1, 301 aa), RTA_RS18330 (WP_013902925.1, 343 aa)
  N-(5-phospho-beta-D-ribosyl)anthranilate + diphosphate = 5-phospho-alpha-D-ribose 1-diphosphate + anthranilate
- TrpF, Phosphoribosylanthranilate isomerase (COG0135; EC 5.3.1.24): RTA_RS14445 (WP_049871293.1, 245 aa)
  N-(5-phospho-beta-D-ribosyl)anthranilate = 1-(2-carboxyphenylamino)-1-deoxy-D-ribulose 5-phosphate
- TrpC, Indole-3-glycerol phosphate synthase (COG0134; EC 4.1.1.48): RTA_RS18325 (WP_013902924.1, 263 aa)
  1-(2-carboxyphenylamino)-1-deoxy-D-ribulose 5-phosphate + H(+) = (1S,2R)-1-C-(indol-3-yl)glycerol 3-phosphate + CO2 + H2O
- TrpA, Tryptophan synthase alpha chain (COG0159; EC 4.2.1.20): RTA_RS14455 (WP_013902157.1, 269 aa)
  (1S,2R)-1-C-(indol-3-yl)glycerol 3-phosphate + L-serine = D-glyceraldehyde 3-phosphate + L-tryptophan + H2O
- TrpB, Tryptophan synthase beta chain (COG0133; EC 4.2.1.20): RTA_RS14450 (WP_013902156.1, 415 aa)
  (1S,2R)-1-C-(indol-3-yl)glycerol 3-phosphate + L-serine = D-glyceraldehyde 3-phosphate + L-tryptophan + H2O
Not found in this genome: AroGA (COG2876), AroG2 (COG3200), AroQ (COG0757), AroK2 (COG1685), AroH (COG4401), TrpB2 (COG1350)
